DNA replication in Lacticaseibacillus rhamnosus GG

Class: Genetic information processing. Proteins placed by automatic annotation (unreviewed entries).

Member: ribonucleoside-diphosphate reductase (EC 1.17.4.1). Genes: LRHM_1417 (A0A7S7JGA9), LRHM_1416 (A0A7S7JH96)
  a 2'-deoxyribonucleoside 5'-diphosphate + [thioredoxin]-disulfide + H2O = a ribonucleoside 5'-diphosphate + [thioredoxin]-dithiol [RHEA:23252]
